Vitamin B2 metabolism in Brachyspira aalborgi PC3997IV
Subsystem of AGORA2 Brachyspira aalborgi PC3997IV, a genome-scale metabolic model of Brachyspira aalborgi PC3997IV, version 2.01. It holds 10 reactions and 7 genes.

1. 3,4-Dihydroxy-2-butanone-4-phosphate synthase, EC 4.1.99.12
   D-ribulose 5-phosphate(2-) => 3,4-dihydroxy-2-butanone 4-phosphate + Formate + proton  (cytosol)
   Genes: Brachyspira_aalborgi_PC3997IV__.RAST.CDS.998 and Brachyspira_aalborgi_PC3997IV__.RAST.CDS.998

2. riboflavin synthase, EC 2.5.1.9
   4-(1-D-Ribitylamino)-5-aminouracil + 3,4-dihydroxy-2-butanone 4-phosphate => 6,7-Dimethyl-8-(1-D-ribityl)lumazine + 2 Water + hydrogenphosphate  (cytosol)
   Genes: Brachyspira_aalborgi_PC3997IV__.RAST.CDS.997

3. riboflavin synthase, EC 2.5.1.9
   2 6,7-Dimethyl-8-(1-D-ribityl)lumazine => 4-(1-D-Ribitylamino)-5-aminouracil + Riboflavin  (cytosol)
   Genes: Brachyspira_aalborgi_PC3997IV__.RAST.CDS.999

4. Riboflavin Kinase, EC 2.7.1.26
   ATP + Riboflavin => ADP + FMN + proton  (cytosol)
   Genes: Brachyspira_aalborgi_PC3997IV__.RAST.CDS.277 and Brachyspira_aalborgi_PC3997IV__.RAST.CDS.277

5. FMN Adenylyltransferase, EC 2.7.7.2
   ATP + FMN + proton => Flavin adenine dinucleotide oxidized + Diphosphate  (cytosol)
   Genes: Brachyspira_aalborgi_PC3997IV__.RAST.CDS.277 and Brachyspira_aalborgi_PC3997IV__.RAST.CDS.277

6. GTP cyclohydrolase II, EC 3.5.4.25
   GTP + 3 Water => 2,5-Diamino-6-hydroxy-4-(5-phosphoribosylamino)-pyrimidine + Formate + 2 proton + Diphosphate  (cytosol)
   Genes: Brachyspira_aalborgi_PC3997IV__.RAST.CDS.998

7. diaminohydroxyphosphoribosylaminopyrimidine deaminase, EC 3.5.4.26
   2,5-Diamino-6-hydroxy-4-(5-phosphoribosylamino)-pyrimidine + Water + proton => 5-Amino-6-(5-phosphoribosylamino)uracil + Ammonium  (cytosol)
   Genes: Brachyspira_aalborgi_PC3997IV__.RAST.CDS.1000 and Brachyspira_aalborgi_PC3997IV__.RAST.CDS.1000

8. 5-amino-6-(5-phosphoribosylamino)uracil reductase, EC 1.1.1.193
   5-Amino-6-(5-phosphoribosylamino)uracil + proton + Nicotinamide adenine dinucleotide phosphate - reduced => 5-Amino-6-(5-phosphoribitylamino)uracil + Nicotinamide adenine dinucleotide phosphate  (cytosol)
   Genes: Brachyspira_aalborgi_PC3997IV__.RAST.CDS.1000

9. pyrimidine phosphatase, EC 3.1.3.-
   5-Amino-6-(5-phosphoribitylamino)uracil + Water => 4-(1-D-Ribitylamino)-5-aminouracil + hydrogenphosphate  (cytosol)

10. 5-Nucleotidase (dTMP), EC 3.1.3.35, 3.1.3.5, 3.1.3.89
   Water + NMN => hydrogenphosphate + N-Ribosylnicotinamide  (cytosol)
   Genes: Brachyspira_aalborgi_PC3997IV__.RAST.CDS.406 or Brachyspira_aalborgi_PC3997IV__.RAST.CDS.1025

Genes: Brachyspira_aalborgi_PC3997IV__.RAST.CDS.1000, Brachyspira_aalborgi_PC3997IV__.RAST.CDS.998, Brachyspira_aalborgi_PC3997IV__.RAST.CDS.277, Brachyspira_aalborgi_PC3997IV__.RAST.CDS.406, Brachyspira_aalborgi_PC3997IV__.RAST.CDS.1025, Brachyspira_aalborgi_PC3997IV__.RAST.CDS.997, Brachyspira_aalborgi_PC3997IV__.RAST.CDS.999